# Protein translocation > chloroplast > inner envelope Sec2 post-import insertion system > component SecY2

Organism: Aegilops tauschii
Source: MapMan bin assignment (PLAZA 5.0)

Genes assigned to this bin (1):
- AET1Gv20605600

Identifier: 23.1.4.2
Parent bin: Protein translocation > chloroplast > inner envelope Sec2 post-import insertion system
